IMP biosynthesis via salvage pathway in Streptomyces coryli

Class: Purine metabolism. Proteins placed by automatic annotation (unreviewed entries).

Sub-pathway: IMP from hypoxanthine
Step 1 of 1: hypoxanthine phosphoribosyltransferase (EC 2.4.2.8). Genes: hpt (G5C51_14735, A0A6G4TYR4)
  GMP + diphosphate = guanine + 5-phospho-alpha-D-ribose 1-diphosphate [RHEA:25424]
  IMP + diphosphate = hypoxanthine + 5-phospho-alpha-D-ribose 1-diphosphate [RHEA:17973]
